Phosphatidylglycerol biosynthesis in Peribacillus cavernae

Class: Phospholipid metabolism. Proteins placed by automatic annotation (unreviewed entries).

Sub-pathway: phosphatidylglycerol from CDP-diacylglycerol
Step 1 of 2: CDP-diacylglycerol--glycerol-3-phosphate 1-phosphatidyltransferase (EC 2.7.8.5). Genes: pgsA (ELQ35_09260, A0A433HQM0)
  a CDP-1,2-diacyl-sn-glycerol + sn-glycerol 3-phosphate = a 1,2-diacyl-sn-glycero-3-phospho-(1'-sn-glycero-3'-phosphate) + CMP + H(+) [RHEA:12593]
